Pyrimidine degradation in Oryzomicrobium terrae TPP412

Genome GCF_008274805.1 (Betaproteobacteria); 6 of 7 orthologous groups present.

- SsuD, Pyrimidine monooxygenase RutA (COG2141; EC 1.14.99.46): OTERR_RS05720 (WP_054622437.1, 384 aa), OTERR_RS05775 (WP_149425110.1, 350 aa)
  (1) uracil + FMNH2 + NADH + O2 = (Z)-3-ureidoacrylate + FMN + NAD(+) + H2O + H(+). (2) thymine + FMNH2 + NADH + O2 = (Z)-2-methylureidoacrylate + FMN + NAD(+) + H2O + H(+)
- PncA, Ureidoacrylate amidohydrolase (COG1335; EC 3.5.1.110): OTERR_RS08625 (WP_149425485.1, 180 aa), OTERR_RS15530 (WP_246154217.1, 210 aa)
  (1) (Z)-3-ureidoacrylate + H2O + H(+) = (Z)-3-aminoacrylate + NH4(+) + CO2. (2) (Z)-2-methylureidoacrylate + H2O + H(+) = (Z)-2-methylaminoacrylate + NH4(+) + CO2
- RidA, Enamine deaminase RidA (COG0251; EC 3.5.99.10): OTERR_RS02945 (WP_054621027.1, 146 aa), OTERR_RS03060 (WP_149424823.1, 126 aa), OTERR_RS09850 (WP_149425640.1, 115 aa), OTERR_RS10995 (WP_149425772.1, 315 aa)
  (1) 2-iminobutanoate + H2O = 2-oxobutanoate + NH4(+). (2) 2-iminopropanoate + H2O = pyruvate + NH4(+)
- NfnB, Malonic semialdehyde reductase (COG0778; EC 1.1.1.298): OTERR_RS11255 (WP_149425797.1, 197 aa), OTERR_RS12020 (WP_149425903.1, 252 aa), OTERR_RS13280 (WP_149426063.1, 260 aa), OTERR_RS16150 (WP_223115921.1, 369 aa)
  3-hydroxypropanoate + NADP(+) = 3-oxopropanoate + NADPH + H(+)
- RutF, NADH-flavin reductase (COG1853; EC 1.5.1.42): OTERR_RS01055 (WP_149424588.1, 175 aa), OTERR_RS10240 (WP_149425686.1, 178 aa), OTERR_RS12585 (WP_149425972.1, 194 aa)
  FMNH2 + NAD(+) = FMN + NADH + 2 H(+)
- UraA, Xanthine/uracil permease (COG2233): OTERR_RS08655 (WP_149425489.1, 421 aa)
Not found in this genome: YdfG (COG4221)
